One carbon pool by folate in Erwinia tasmaniensis Et1/99
Subsystem of Path2Models BMID000000141554, a genome-scale metabolic model of Erwinia tasmaniensis Et1/99. It holds 25 reactions and 15 genes.
The model assigns no subsystems; reactions are grouped by the KEGG pathway of their KEGG reaction, so a group may be only a fragment of its pathway. Arrows are two-way because the pipeline did not curate directions.

1. 5,10-Methylenetetrahydrofolate:dUMP C-methyltransferase, EC 2.1.1.45
   (6R)-5,10-methylenetetrahydrofolate + dUMP ⇌ dTMP + dihydrofolate(2-)  (intracellular)
   Genes: ETA_27590

2. 5,6,7,8-tetrahydrofolate:NAD+ oxidoreductase, EC 1.5.1.3
   H(+) + NADH(2-) + dihydrofolate(2-) ⇌ (6S)-5,6,7,8-tetrahydrofolate + NAD(+)  (intracellular)
   Genes: ETA_07210

3. dihydrofolate:NAD+ oxidoreductase, EC 1.5.1.3
   H(+) + NADH(2-) + folate ⇌ dihydrofolate(2-) + NAD(+)  (intracellular)
   Genes: ETA_07210

4. 5,6,7,8-tetrahydrofolate:NADP+ oxidoreductase, EC 1.5.1.3
   H(+) + dihydrofolate(2-) + NADPH ⇌ NADP(+) + (6S)-5,6,7,8-tetrahydrofolate  (intracellular)
   Genes: ETA_07210

5. dihydrofolate:NADP+ oxidoreductase, EC 1.5.1.3
   H(+) + NADPH + folate ⇌ dihydrofolate(2-) + NADP(+)  (intracellular)
   Genes: ETA_07210

6. 5-methyltetrahydrofolate:NADP+ oxidoreductase, EC 1.5.1.20, 1.7.99.5
   H(+) + (6R)-5,10-methylenetetrahydrofolate + NADPH ⇌ 5-methyltetrahydrofolate(2-) + NADP(+)  (intracellular)
   Genes: ETA_01290

7. 5-methyltetrahydrofolate:NAD+ oxidoreductase, EC 1.5.1.20
   H(+) + NADH(2-) + (6R)-5,10-methylenetetrahydrofolate ⇌ 5-methyltetrahydrofolate(2-) + NAD(+)  (intracellular)
   Genes: ETA_01290

8. 5-Methyltetrahydrofolate:L-homocysteine S-methyltransferase, EC 2.1.1.13, 2.1.1.14
   L-methionine zwitterion + (6S)-5,6,7,8-tetrahydrofolate ⇌ homocysteine zwitterion + 5-methyltetrahydrofolate(2-)  (intracellular)
   Genes: ETA_02310 or ETA_10400 or ETA_25450

9. 5-methyltetrahydrofolate:ferredoxin oxidoreductase, EC 1.5.7.1
   2 H(+) + 2 reduced ferredoxin + (6R)-5,10-methylenetetrahydrofolate ⇌ 2 oxidized ferredoxin + 5-methyltetrahydrofolate(2-)  (intracellular)
   Genes: ETA_01290

10. 5,6,7,8-tetrahydrofolate:NAD+ oxidoreductase, EC 1.5.1.3
   2 H(+) + 2 NADH(2-) + folate ⇌ (6S)-5,6,7,8-tetrahydrofolate + 2 NAD(+)  (intracellular)
   Genes: ETA_07210

11. 5,10-methylenetetrahydrofolate:NAD+ oxidoreductase, EC 1.5.1.15, 1.5.1.5
   (6R)-5,10-methylenetetrahydrofolate + NAD(+) ⇌ NADH(2-) + (6R)-5,10-methenyltetrahydrofolate  (intracellular)
   Genes: ETA_24340

12. R04326, EC 2.1.2.2
   H2O + N(1)-(5-phospho-D-ribosyl)glycinamide(1-) + (6R)-5,10-methenyltetrahydrofolate ⇌ 2 H(+) + N(2)-formyl-N(1)-(5-phospho-D-ribosyl)glycinamide(2-) + (6S)-5,6,7,8-tetrahydrofolate  (intracellular)
   Genes: ETA_10550 or ETA_14990

13. 10-Formyltetrahydrofolate:5'-phosphoribosylglycinamide formyltransferase, EC 2.1.2.2
   H(+) + N(2)-formyl-N(1)-(5-phospho-D-ribosyl)glycinamide(2-) + (6S)-5,6,7,8-tetrahydrofolate ⇌ 10-formyltetrahydrofolate(2-) + N(1)-(5-phospho-D-ribosyl)glycinamide(1-)  (intracellular)
   Genes: ETA_10550 or ETA_14990 or ETA_01800

14. 10-Formyltetrahydrofolate:5'-phosphoribosyl-5-amino-4-imidazolecarboxamide formyltransferase, EC 2.1.2.3
   10-formyltetrahydrofolate(2-) + 5-amino-1-(5-phospho-D-ribosyl)imidazole-4-carboxamide(2-) ⇌ 5-formamido-1-(5-phospho-D-ribosyl)imidazole-4-carboxamide(2-) + (6S)-5,6,7,8-tetrahydrofolate  (intracellular)
   Genes: ETA_01800 or ETA_10550 or ETA_14990

15. 5,10-Methylenetetrahydrofolate:glycine hydroxymethyltransferase, EC 2.1.2.1
   (6R)-5,10-methylenetetrahydrofolate + H2O + glycine ⇌ L-serine + (6S)-5,6,7,8-tetrahydrofolate  (intracellular)
   Genes: ETA_10130 or ETA_27980

16. S-aminomethyldihydrolipoylprotein:(6S)-tetrahydrofolate aminomethyltransferase (ammonia-forming), EC 2.1.2.10
   NH4(+) + dihydrolipoylprotein + (6R)-5,10-methylenetetrahydrofolate ⇌ (6S)-5,6,7,8-tetrahydrofolate + S(8)-aminomethyldihydrolipoylprotein  (intracellular)
   Genes: ETA_27980 or ETA_10130

17. 10-Formyltetrahydrofolate amidohydrolase, EC 3.5.1.10
   H2O + 10-formyltetrahydrofolate(2-) ⇌ H(+) + formate + (6S)-5,6,7,8-tetrahydrofolate  (intracellular)
   Genes: ETA_15730

18. Formate:tetrahydrofolate ligase (ADP-forming), EC 3.5.4.9, 6.3.4.3
   ATP + formate + (6S)-5,6,7,8-tetrahydrofolate ⇌ 10-formyltetrahydrofolate(2-) + ADP + phosphate  (intracellular)
   Genes: ETA_01800 or ETA_10550 or ETA_14990

19. 5,10-Methenyltetrahydrofolate 5-hydrolase (decyclizing), EC 3.5.4.9, 6.3.4.3
   H2O + (6R)-5,10-methenyltetrahydrofolate ⇌ H(+) + 10-formyltetrahydrofolate(2-)  (intracellular)
   Genes: ETA_24340

20. 10-Formyltetrahydrofolate:L-methionyl-tRNA N-formyltransferase, EC 2.1.2.9
   (6S)-5,6,7,8-tetrahydrofolate + N-formylmethionyl-tRNA(fMet) ⇌ 10-formyltetrahydrofolate(2-) + Met-tRNA(Met)  (intracellular)
   Genes: ETA_31290

21. 5,6,7,8-tetrahydrofolate:NADP+ oxidoreductase, EC 1.5.1.3
   2 H(+) + 2 NADPH + folate ⇌ 2 NADP(+) + (6S)-5,6,7,8-tetrahydrofolate  (intracellular)
   Genes: ETA_07210

22. 5,10-methylenetetrahydrofolate:NADP+ oxidoreductase, EC 1.5.1.5
   (6R)-5,10-methylenetetrahydrofolate + NADP(+) ⇌ (6R)-5,10-methenyltetrahydrofolate + NADPH  (intracellular)
   Genes: ETA_24340

23. S-Aminomethyldihydrolipoylprotein:(6S)-tetrahydrofolate aminomethyltransferase (ammonia-forming), EC 2.1.2.10
   H2O + (6R)-5,10-methenyltetrahydrofolate ⇌ H(+) + 5-Formyltetrahydrofolate  (intracellular)
   Genes: ETA_27980

24. 5-Formiminotetrahydrofolate:L-glutamate N-formiminotransferase, EC 2.1.2.5, 4.3.1.4
   L-glutamate + 5-formimidoyltetrahydrofolate(2-) ⇌ N-formimidoyl-L-glutamate(1-) + (6S)-5,6,7,8-tetrahydrofolate  (intracellular)
   Genes: ETA_22190

25. 5,10-Methylenetetrahydrofolate:D-alanine 2-hydroxymethyltransferase, EC 2.1.2.7
   D-alanine zwitterion + (6R)-5,10-methylenetetrahydrofolate + H2O ⇌ 2-methylserine zwitterion + (6S)-5,6,7,8-tetrahydrofolate  (intracellular)
   Genes: ETA_10130 or ETA_27980